CTP biosynthesis via de novo pathway in Pseudomonas protegens CHA0

Class: Pyrimidine metabolism. Proteins placed by automatic annotation (unreviewed entries).

Sub-pathway: UDP from UMP (UMPK route)
Step 1 of 1: UMP kinase (EC 2.7.4.22). Genes: pyrH (PFLCHA0_c11980, A0A2C9EH61)
  UMP + ATP = UDP + ADP [RHEA:24400]

Sub-pathway: CTP from UDP
Step 2 of 2: CTP synthase (glutamine hydrolyzing) (EC 6.3.4.2). Genes: pyrG2 (PFLCHA0_c46080, A0A2C9ERY5)
  UTP + L-glutamine + ATP + H2O = CTP + L-glutamate + ADP + phosphate + 2 H(+) [RHEA:26426]
Step 2 of 2: CTP synthase (glutamine hydrolyzing) (EC 6.3.4.2). Genes: pyrG1 (PFLCHA0_c12150, A0A2C9EH85)
  UTP + L-glutamine + ATP + H2O = CTP + L-glutamate + ADP + phosphate + 2 H(+) [RHEA:26426]
  UTP + NH4(+) + ATP = CTP + ADP + phosphate + 2 H(+) [RHEA:16597]
  L-glutamine + H2O = L-glutamate + NH4(+) [RHEA:15889]
